Organism: Alkalibacterium gilvum. Proteins placed by automatic annotation (unreviewed entries).

Member: glycerol-3-phosphate dehydrogenase [NAD(P)(+)] (EC 1.1.1.94); glycerol-3-phosphate dehydrogenase (NAD(+)) (EC 1.1.1.8). Genes: gpsA (SAMN04488113_11215, A0A1H6SQS4)
  sn-glycerol 3-phosphate + NAD(+) = dihydroxyacetone phosphate + NADH + H(+) [RHEA:11092]
  sn-glycerol 3-phosphate + NADP(+) = dihydroxyacetone phosphate + NADPH + H(+) [RHEA:11096]

Pathway: glycerophospholipid metabolism (membrane lipid metabolism) in Alkalibacterium gilvum.
